Pyruvate metabolism - Halomonas sp. R57-5
KEGG pathway ham00620
Organism: Halomonas sp. R57-5 (Prokaryotes > Bacteria > other Gammaproteobacteria > Halomonas)
Genes are placed on KEGG's reference pathway by orthology. The organism may not use every step.
Class: Metabolism > Carbohydrate metabolism

Pyruvate oxidation, pyruvate => acetyl-CoA (module M00307, complete in this genome)
1. Pyruvate + Thiamin diphosphate => 2-(alpha-Hydroxyethyl)thiamine diphosphate. Pyruvate + Thiamin diphosphate <=> 2-(alpha-Hydroxyethyl)thiamine diphosphate + CO2 (R00014, EC 1.2.4.1). Catalysed by pyruvate dehydrogenase E1 component: HALO1077.
2. 2-(alpha-Hydroxyethyl)thiamine diphosphate + Enzyme N6-(lipoyl)lysine <=> [Dihydrolipoyllysine-residue acetyltransferase] S-acetyldihydrolipoyllysine + Thiamin diphosphate (R03270, EC 1.2.4.1). Catalysed by pyruvate dehydrogenase E1 component: HALO1077.
3. [Dihydrolipoyllysine-residue acetyltransferase] S-acetyldihydrolipoyllysine <=> Acetyl-CoA + Enzyme N6-(dihydrolipoyl)lysine. Acetyl-CoA + Enzyme N6-(dihydrolipoyl)lysine <=> CoA + [Dihydrolipoyllysine-residue acetyltransferase] S-acetyldihydrolipoyllysine (R02569, EC 2.3.1.12). Catalysed by pyruvate dehydrogenase E2 component (dihydrolipoyllysine-residue acetyltransferase): HALO1078.
* Alternative to steps 1-3: Pyruvate => Acetyl-CoA. Pyruvate + CoA + NAD+ <=> Acetyl-CoA + CO2 + NADH + H+ (R00209, EC 1.2.1.104). Catalysed by pyruvate dehydrogenase E1 component: HALO1077; dihydrolipoyl dehydrogenase: HALO3396, HALO0584; pyruvate dehydrogenase E2 component (dihydrolipoyllysine-residue acetyltransferase): HALO1078.
4. Enzyme N6-(dihydrolipoyl)lysine <=> Enzyme N6-(lipoyl)lysine. Enzyme N6-(dihydrolipoyl)lysine + NAD+ <=> Enzyme N6-(lipoyl)lysine + NADH + H+ (R07618, EC 1.8.1.4). Catalysed by dihydrolipoyl dehydrogenase: HALO3396, HALO0584.

Phosphate acetyltransferase-acetate kinase pathway, acetyl-CoA => acetate (module M00579, complete in this genome)
1. Acetyl-CoA <=> Acetyl phosphate. Acetyl-CoA + Orthophosphate <=> CoA + Acetyl phosphate (R00230, EC 2.3.1.8). Catalysed by phosphate acetyltransferase: HALO2718; phosphate acetyltransferase: HALO3564.
2. Acetyl phosphate <=> Acetate. ATP + Acetate <=> ADP + Acetyl phosphate (R00315, EC 2.7.2.1). Catalysed by acetate kinase: HALO2719, HALO3563.

CAM (Crassulacean acid metabolism), dark (module M00168, complete in this genome)
1. Phosphoenolpyruvate + CO2 => Oxaloacetate. Orthophosphate + Oxaloacetate <=> H2O + Phosphoenolpyruvate + CO2 (R00345, EC 4.1.1.31). Catalysed by phosphoenolpyruvate carboxylase: HALO2842.
2. Oxaloacetate <=> (S)-Malate. (S)-Malate + NAD+ <=> Oxaloacetate + NADH + H+ (R00342, EC 1.1.1.37). Catalysed by malate dehydrogenase: HALO3233.

Further reactions
* (S)-Malate <=> Pyruvate + CO2. (S)-Malate + NADP+ <=> Pyruvate + CO2 + NADPH + H+ (R00216, EC 1.1.1.40). Catalysed by malate dehydrogenase (oxaloacetate-decarboxylating)(NADP+): HALO1052.
* Pyruvate <=> Phosphoenolpyruvate. ATP + Pyruvate + H2O <=> AMP + Phosphoenolpyruvate + Orthophosphate (R00199, EC 2.7.9.2). Catalysed by pyruvate, water dikinase: HALO2252.
* Phosphoenolpyruvate => Pyruvate. ATP + Pyruvate <=> ADP + Phosphoenolpyruvate (R00200, EC 2.7.1.40). Catalysed by pyruvate kinase: HALO1155, HALO1990.
* Acetyl phosphate => Acetate. Acetyl phosphate + H2O <=> Acetate + Orthophosphate (R00317, EC 3.6.1.7). Catalysed by acylphosphatase: HALO2519.
* Acetate <=> Acetyl-CoA. ATP + Acetate + CoA <=> ADP + Acetyl-CoA + Orthophosphate (R00229, EC 6.2.1.13). Catalysed by acetate---CoA ligase (ADP-forming): HALO2742.
* Acetate <=> Acetyl adenylate. ATP + Acetate <=> Diphosphate + Acetyl adenylate (R00316, EC 6.2.1.1). Catalysed by acetyl-CoA synthetase: HALO1912, HALO1085.
* Acetyl adenylate <=> Acetyl-CoA. Acetyl adenylate + CoA <=> AMP + Acetyl-CoA (R00236, EC 6.2.1.1). Catalysed by acetyl-CoA synthetase: HALO1912, HALO1085.
* Acetyl-CoA => Acetoacetyl-CoA. 2 Acetyl-CoA <=> CoA + Acetoacetyl-CoA (R00238, EC 2.3.1.9). Catalysed by acetyl-CoA C-acetyltransferase: HALO0096, HALO1910, HALO1927, HALO4196.
* Acetyl-CoA => (R)-2-Hydroxybutane-1,2,4-tricarboxylate. Acetyl-CoA + H2O + 2-Oxoglutarate <=> (R)-2-Hydroxybutane-1,2,4-tricarboxylate + CoA (R00271, EC 2.3.3.14). Catalysed by homocitrate synthase NifV: HALO1620.
* Acetyl-CoA => (S)-Malate. (S)-Malate + CoA <=> Acetyl-CoA + H2O + Glyoxylate (R00472, EC 2.3.3.9). Catalysed by malate synthase: HALO0196.
* (S)-Malate <=> Pyruvate. (S)-Malate + NAD+ <=> Pyruvate + CO2 + NADH + H+ (R00214, EC 1.1.1.38). Catalysed by malate dehydrogenase (oxaloacetate-decarboxylating): HALO0947.
* Acetyl-CoA => Malonyl-CoA. ATP + Acetyl-CoA + HCO3- <=> ADP + Orthophosphate + Malonyl-CoA (R00742, EC 6.4.1.2). Catalysed by acetyl-CoA carboxylase, biotin carboxylase subunit: HALO0398, HALO2630; acetyl-CoA carboxylase carboxyl transferase subunit alpha: HALO4049; acetyl-CoA carboxylase carboxyl transferase subunit beta: HALO2204; acetyl-CoA carboxylase biotin carboxyl carrier protein: HALO2629, HALO0397.
* Acetyl-CoA => alpha-Isopropylmalate. alpha-Isopropylmalate + CoA <=> Acetyl-CoA + 3-Methyl-2-oxobutanoic acid + H2O (R01213, EC 2.3.3.13). Catalysed by 2-isopropylmalate synthase: HALO1255, HALO3029.
* (R)-Lactate <=> Pyruvate. (R)-Lactate + NAD+ <=> Pyruvate + NADH + H+ (R00704, EC 1.1.1.28). Catalysed by D-lactate dehydrogenase: HALO0172.
* Oxaloacetate <=> Phosphoenolpyruvate. ATP + Oxaloacetate <=> ADP + Phosphoenolpyruvate + CO2 (R00341, EC 4.1.1.49). Catalysed by phosphoenolpyruvate carboxykinase (ATP): HALO3258.
* Phosphoenolpyruvate => Pyruvate. Nucleoside triphosphate + Pyruvate <=> NDP + Phosphoenolpyruvate (R02320, EC 2.7.1.40). Catalysed by pyruvate kinase: HALO1155, HALO1990.
* Oxaloacetate => Pyruvate. Oxaloacetate + 2 Sodium cation <=> Pyruvate + CO2 + 2 Sodium cation (R12212, EC 7.2.4.2). Catalysed by oxaloacetate decarboxylase (Na+ extruding) subunit alpha: HALO3829; oxaloacetate decarboxylase (Na+ extruding) subunit gamma: HALO3830; carboxybiotin decarboxylase: HALO3828.
* (S)-Malate <=> Fumarate. (S)-Malate <=> Fumarate + H2O (R01082, EC 4.2.1.2). Catalysed by fumarate hydratase, class I: HALO2524; fumarate hydratase, class II: HALO2227.
* Fumarate => Succinate. Quinone + Succinate <=> Hydroquinone + Fumarate (R02164, EC 1.3.5.1). Catalysed by succinate dehydrogenase flavoprotein subunit: HALO0683; succinate dehydrogenase iron-sulfur subunit: HALO0684; succinate dehydrogenase subunit C: HALO0685; succinate dehydrogenase subunit D: HALO0686.
* (S)-Malate <=> Oxaloacetate. (S)-Malate + FAD <=> Oxaloacetate + FADH2 (R01257, EC 1.1.5.4). Catalysed by malate dehydrogenase (quinone): HALO1515.
* (S)-Lactate => Pyruvate. (S)-Lactate + 2 Ferricytochrome c <=> Pyruvate + 2 Ferrocytochrome c + 2 H+ (R00196, EC 1.1.2.3). Catalysed by L-lactate dehydrogenase (cytochrome): HALO3256, HALO4148.
* Ethanol <=> Acetaldehyde. Ethanol + NADP+ <=> Acetaldehyde + NADPH + H+ (R00746, EC 1.1.1.2). Catalysed by alcohol dehydrogenase (NADP+): HALO1519.
* Acetaldehyde <=> Acetate. Acetaldehyde + NAD+ + H2O <=> Acetate + NADH + H+ (R00710, EC 1.2.1.3). Catalysed by aldehyde dehydrogenase (NAD+): HALO0617, HALO0639, HALO0036.
* Acetaldehyde <=> Acetate. Acetaldehyde + NADP+ + H2O <=> Acetate + NADPH + H+ (R00711, EC 1.2.1.-). Catalysed by aldehyde dehydrogenase: HALO1188.
* Ethanol <=> Acetaldehyde. Ethanol + NAD+ <=> Acetaldehyde + NADH + H+ (R00754, EC 1.1.1.1). Catalysed by alcohol dehydrogenase: HALO0018; S-(hydroxymethyl)glutathione dehydrogenase / alcohol dehydrogenase: HALO1300; alcohol dehydrogenase, propanol-preferring: HALO1189.
* (R)-S-Lactoylglutathione => (R)-Lactate. (R)-S-Lactoylglutathione + H2O <=> Glutathione + (R)-Lactate (R01736, EC 3.1.2.6). Catalysed by hydroxyacylglutathione hydrolase: HALO2359.
* (R)-Lactaldehyde <=> Methylglyoxal. (R)-Lactaldehyde + NAD+ <=> Methylglyoxal + NADH + H+ (R02527, EC 1.1.1.79). Catalysed by glyoxylate/hydroxypyruvate reductase: HALO1222, HALO0608.
* (R)-S-Lactoylglutathione <=> Methylglyoxal. (R)-S-Lactoylglutathione <=> Glutathione + Methylglyoxal (R02530, EC 4.4.1.5). Catalysed by lactoylglutathione lyase: HALO4346, HALO4037.

Modules complete in this genome
* Phosphate acetyltransferase-acetate kinase pathway, acetyl-CoA => acetate (M00579)
* CAM (Crassulacean acid metabolism), dark (M00168)
* Pyruvate oxidation, pyruvate => acetyl-CoA (M00307)
